MapMan bin: Chromatin organisation > nucleosome remodeling > ISWI chromatin remodeling complexes
Species: Zea mays
Database: MapMan bin assignment (MapMan store resource 537)
Identifier: 12.4.2
Parent bin: Chromatin organisation > nucleosome remodeling
Child terms with annotated genes: Chromatin organisation > nucleosome remodeling > ISWI chromatin remodeling complexes > shared ATPase component (CHR11/CHR17) (2); Chromatin organisation > nucleosome remodeling > ISWI chromatin remodeling complexes > ISWI-CDM complex (4); Chromatin organisation > nucleosome remodeling > ISWI chromatin remodeling complexes > ISWI-CRA complex (12); Chromatin organisation > nucleosome remodeling > ISWI chromatin remodeling complexes > ISWI-CDD complex (8)

Chromatin organisation > nucleosome remodeling > ISWI chromatin remodeling complexes > shared ATPase component (CHR11/CHR17) (2):
- LOC103635205 (probable chromatin-remodeling complex ATPase chain)
- LOC103650180 (probable chromatin-remodeling complex ATPase chain)

Chromatin organisation > nucleosome remodeling > ISWI chromatin remodeling complexes > ISWI-CDM complex (4):
- LOC103633535 (uncharacterized LOC103633535)
- LOC103640745 (DDT domain-containing protein PTM)
- LOC103647086 (DDT domain-containing protein PTM)
- LOC542084 (nucleosome/chromatin assembly factor 104)

Chromatin organisation > nucleosome remodeling > ISWI chromatin remodeling complexes > ISWI-CRA complex (12):
- Zm00001d031593
- LOC103630726 (Putative homeodomain-like transcription factor superfamily protein)
- Zm00001d043915
- LOC103635335 (Putative homeodomain-like transcription factor superfamily protein)
- LOC103651374 (homeobox-DDT domain protein RLT2)
- LOC103647451 (AT-rich interactive domain-containing protein 4)
- LOC103636162 (homeobox-DDT domain protein RLT2)
- LOC103648172 (FHA domain-containing protein FHA2)
- LOC100274561 (uncharacterized LOC100274561)
- LOC100279908 (uncharacterized LOC100279908)
- LOC103641705 (homeobox-DDT domain protein RLT2)
- LOC100191457 (uncharacterized LOC100191457)

Chromatin organisation > nucleosome remodeling > ISWI chromatin remodeling complexes > ISWI-CDD complex (8):
LOC100191667 LOC100381599 LOC100501915 LOC103632089 LOC103644196 LOC103648226 Zm00001d016827 Zm00001d049001
